L-homocysteine biosynthesis in Soboliphyme baturini

Class: Amino-acid biosynthesis. Proteins placed by automatic annotation (unreviewed entries).

Sub-pathway: L-homocysteine from S-adenosyl-L-homocysteine
Step 1 of 1: adenosylhomocysteinase (EC 3.13.2.1). Genes: SBAD_LOCUS8572 (A0A183IY74)
  S-adenosyl-L-homocysteine + H2O = L-homocysteine + adenosine [RHEA:21708]
